Glutathione metabolism in Litoreibacter ponti

Class: Sulfur metabolism. Proteins placed by automatic annotation (unreviewed entries).

Member: gamma-glutamyltransferase (EC 2.3.2.2); glutathione gamma-glutamate hydrolase (EC 3.4.19.13). Genes: C8N43_2942 (A0A2T6BDK6)
  an N-terminal (5-L-glutamyl)-[peptide] + an alpha-amino acid = 5-L-glutamyl amino acid + an N-terminal L-alpha-aminoacyl-[peptide] [RHEA:23904]
  an S-substituted glutathione + H2O = an S-substituted L-cysteinylglycine + L-glutamate [RHEA:59468]
  glutathione + H2O = L-cysteinylglycine + L-glutamate [RHEA:28807]
